(3E)-4,8-dimethylnona-1,3,7-triene biosynthesis I

Organism: Lactuca sativa
Source: LettuceCyc enzyme list, placed on PMN pathways by enzyme name (computationally predicted pathway/genome database)

Reaction steps:
1. (2E,6E)-farnesyl diphosphate + H2O => (3S,6E)-nerolidol + diphosphate (EC 4.2.3.48; RXN-8616)
   enzyme: (3S)-nerolidol synthase, encoded by LSAT_1_V5_GN_4_170740
2. H+ + (3S,6E)-nerolidol + NADPH + dioxygen => (3E)-4,8-dimethylnona-1,3,7-triene + but-1-en-3-one + NADP+ + 2 H2O (EC 1.14.13; RXN-11911)
   enzyme: DMNT synthase, encoded by LSAT_1_V5_GN_1_7281, LSAT_1_V5_GN_9_14820
3. (2E,6E)-farnesyl diphosphate + H2O => (3R,6E)-nerolidol + diphosphate (EC 4.2.3.49; RXN-11575)
   no enzyme is linked to this step in the database
4. H+ + (3R,6E)-nerolidol + NADPH + dioxygen => (3E)-4,8-dimethylnona-1,3,7-triene + but-1-en-3-one + NADP+ + 2 H2O (EC 1.14.13; RXN-8619)
   no enzyme is linked to this step in the database

Genes (3): LSAT_1_V5_GN_4_170740, LSAT_1_V5_GN_1_7281, LSAT_1_V5_GN_9_14820

Identifier: PWY-5434
Synonyms: nerolidol biosynthesis; 4,8-dimethyl-1,3(E),7-nonatriene biosynthesis; DMNT biosynthesis
Pathway class: (3E)-4,8-dimethylnona-1,3,7-triene biosynthesis
Linked pathways: (2E,6E)-farnesyl diphosphate -> trans, trans-farnesyl diphosphate biosynthesis
Evidence in the reference record: experimental
References: PMID 12481088, 10805454, 16580034, 10482672, 11607499, 15796607

Summary (from the reference record of this pathway):
General Background The two acyclic homoterpenes (3E)-4,8-dimethylnona-1,3,7-triene (DMNT) and 4,8,12-trimethyl-1,3,7,11-tridecatetraene (TMTT) are widespread constituents of flower fragrances. These homoterpenes are released from the foliage of many plant species following herbivore damage. These compounds are part of the arsenal used in plant tritrophic 'indirect defense', which uses the volatile compounds to attract predators of the herbivores and help them locate their prey so that they do less damage to the host plants [PMID 10517823, 16723271]. It has been suggested that DMNT might be stored as a β-glucoside of its sesquiterpenoid precursor (3S,6E)-nerolidol and is cleaved by a β-glucosidase contained in the regurgitant of the feeding insect. DMNT would then be generated by an oxidative degradation as exemplified in this pathway. Synthesis of sesquiterpenes occurs in the cytosol, however, several studies have shown that the isoprene units of DMNT originate both from the cytosolic mevalonate pathway I and the plastidic methylerythritol phosphate pathway [PMID 15796607, 16580034]. About This Pathway The FPP isoprenoid precursor to this pathway is first acted on by a terpene synthase to form nerolidol. Two different enantiomers may be formed. Different plant species have been observed to contain one or both of these enantiomers (see refs in ) and plant enzymes that produce both the R-enantiomer [PMID 12481088] and the S-enantiomer [PMID 10805454, 10482672] have been experimentally identified. The next step in the pathway is an oxidative degradation. This was long hypothesized to occur through the activity of a cytochrome p450 monooxygenase, but experimental proof was lacking until an Arabidopsis p450 enzyme, CYP82G1, was discovered that can catalyze the formation of DMNT from (3S,6E)-nerolidol when expressed in yeast [PMID 21088219]. CYP82G1 is unlikely to perform this function in planta because Arabidopsis thaliana col does not appear to have a nerolidol synthase. However, several potential orthologs of this enzyme in DMNT-producing species may be good candidates to test for DMNT synthase activty. For example, poplar produces DMNT [PMID 14756770] and has a member of the CYP82 family of enzymes, CYP82L2 with 53% amino acid identity to CYP82G1[PMID 21088219]. Although CYP82G1 acted on the (3S,6E)-nerolidol and a number of other plant species, such as Phaseolus lunatus (lima bean), exclusively act on the S-enantiomer, a broad survey of plants revealed that there are examples of species where both enantiomers can be used. And a direct test revealed that the R-enantiomer can be taken up and used by maize to produce DMNT [PMID 12481088]. Although there is now firm evidence that a cytochrome p450 enzyme can catalyze the formation of DMNT the exact mechanism of enzyme action is still being investigated. For instance, it is possible that CYP82G1 may promote the direct transformation of (3S,6E)-nerolidol to DMNT with the concomittant release of but-1-en-3-one as depicted in this pathway diagram. However, this reaction is labeled a "hypothetical" because this has not been experimentally verified. Interestingly, the formation of but-1-en-3-one has not been detected in reactions using an analogous compound TMTT when CYP82G1 is expressed in yeast (see TMTT biosynthesis)[PMID 21088219]. The authors state that but-1-en-3-one may not be detected because of its high chemical reactivity. However, it is also possible that a two-step conversion may occur that includes the formation of intermediate C-13 compound (E)-geranylacetone. This compound has been detected to exist in numerous plant species such as apple and Eucalyptus falcata [PMID 20860027, 20658674]. Several researchers have examined this (3S,6E)-nerolidol to DMNT chemical conversion in different plants ( and see refs in [PMID 21088219]), but further work will be required to clarify the exact manner in which the final step of this pathway is executed.
